MapMan bin: Cellular respiration > oxidative phosphorylation > cytochrome c reductase complex
Species: Amborella trichopoda
Database: MapMan bin assignment (PLAZA 5.0)
Identifier: 2.4.3
Parent bin: Cellular respiration > oxidative phosphorylation
Child terms with annotated genes: Cellular respiration > oxidative phosphorylation > cytochrome c reductase complex > component cytochrome c1 (2); Cellular respiration > oxidative phosphorylation > cytochrome c reductase complex > peptidase component MPP heterodimer (4); Cellular respiration > oxidative phosphorylation > cytochrome c reductase complex > Rieske iron-sulphur component UCR1 (2); Cellular respiration > oxidative phosphorylation > cytochrome c reductase complex > component QCR6 (1); Cellular respiration > oxidative phosphorylation > cytochrome c reductase complex > component QCR7 (1); Cellular respiration > oxidative phosphorylation > cytochrome c reductase complex > component QCR9 (1); Cellular respiration > oxidative phosphorylation > cytochrome c reductase complex > component QCR10 (1)

Cellular respiration > oxidative phosphorylation > cytochrome c reductase complex > component cytochrome c1 (2):
ATR0736G063, ATR0681G210

Cellular respiration > oxidative phosphorylation > cytochrome c reductase complex > peptidase component MPP heterodimer (4):
- ATR0064G024
- ATR0705G065
- ATR0749G047
- ATR0772G211

Cellular respiration > oxidative phosphorylation > cytochrome c reductase complex > Rieske iron-sulphur component UCR1 (2):
- ATR0071G015
- ATR0083G053

Cellular respiration > oxidative phosphorylation > cytochrome c reductase complex > component QCR6 (1):
ATR0772G203

Cellular respiration > oxidative phosphorylation > cytochrome c reductase complex > component QCR7 (1):
- ATR0737G081

Cellular respiration > oxidative phosphorylation > cytochrome c reductase complex > component QCR9 (1):
- ATR0796G241

Cellular respiration > oxidative phosphorylation > cytochrome c reductase complex > component QCR10 (1):
ATR1127G135
